MapMan bin: Protein biosynthesis > organelle machinery > mitochondrial ribosome > small ribosomal subunit proteome > component mtRPS11
Species: Brassica oleracea
Database: MapMan bin assignment (PLAZA 5.0)
Identifier: 17.7.1.2.9
Parent bin: Protein biosynthesis > organelle machinery > mitochondrial ribosome > small ribosomal subunit proteome

Genes assigned to this bin (2):
- BolC5t31830H
- BolC5t32703H
